Pathway: Monobactam biosynthesis - Streptosporangium roseum
KEGG pathway sro00261
Organism: Streptosporangium roseum (Prokaryotes > Bacteria > Actinomycetota > Streptosporangium)
Derived from the reference map by orthology, which does not show that the pathway is active here.
Class: Metabolism > Biosynthesis of other secondary metabolites

[Reactions]
* L-4-Hydroxyphenylglycine + L-Arginine + L-Serine => Nocardicin G. 5 ATP + 3 L-4-Hydroxyphenylglycine + L-Arginine + L-Serine + H2O <=> 5 AMP + 5 Diphosphate + Nocardicin G + L-4-Hydroxyphenylglycyl-L-arginine (R10880). Catalysed by MbtH protein: Sros_2200, Sros_2422, Sros_3469, Sros_5581, Sros_6555, Sros_6841, Sros_6969.
* L-Aspartate => 4-Phospho-L-aspartate. ATP + L-Aspartate <=> ADP + 4-Phospho-L-aspartate (R00480, EC 2.7.2.4). Catalysed by aspartate kinase: Sros_9311.
* Sulfate => Adenylyl sulfate. ATP + Sulfate <=> Diphosphate + Adenylyl sulfate (R00529, EC 2.7.7.4). Catalysed by sulfate adenylyltransferase subunit 1: Sros_8600; sulfate adenylyltransferase subunit 2: Sros_8601; sulfate adenylyltransferase: Sros_8587.
* Pyruvate + L-Aspartate 4-semialdehyde => (2S,4S)-4-Hydroxy-2,3,4,5-tetrahydrodipicolinate. L-Aspartate 4-semialdehyde + Pyruvate <=> (2S,4S)-4-Hydroxy-2,3,4,5-tetrahydrodipicolinate + H2O (R10147, EC 4.3.3.7). Catalysed by 4-hydroxy-tetrahydrodipicolinate synthase: Sros_2168, Sros_2367, Sros_2475, Sros_6246, Sros_7523.
* (2S,4S)-4-Hydroxy-2,3,4,5-tetrahydrodipicolinate => 2,3,4,5-Tetrahydrodipicolinate. 2,3,4,5-Tetrahydrodipicolinate + NAD+ + H2O <=> (2S,4S)-4-Hydroxy-2,3,4,5-tetrahydrodipicolinate + NADH + H+ (R04198, EC 1.17.1.8). Catalysed by 4-hydroxy-tetrahydrodipicolinate reductase: Sros_2134.
* (2S,4S)-4-Hydroxy-2,3,4,5-tetrahydrodipicolinate => 2,3,4,5-Tetrahydrodipicolinate. 2,3,4,5-Tetrahydrodipicolinate + NADP+ + H2O <=> (2S,4S)-4-Hydroxy-2,3,4,5-tetrahydrodipicolinate + NADPH + H+ (R04199, EC 1.17.1.8). Catalysed by 4-hydroxy-tetrahydrodipicolinate reductase: Sros_2134.
* 3-(4-Hydroxyphenyl)pyruvate => (S)-4-Hydroxymandelate. 3-(4-Hydroxyphenyl)pyruvate + Oxygen <=> (S)-4-Hydroxymandelate + CO2 (R06632, EC 1.13.11.46). Catalysed by 4-hydroxymandelate synthase: Sros_6970.

[Other genes on the map]
* Sros_9310: Aspartate-semialdehyde dehydrogenase [K00133; EC 1.2.1.11]
